# Cell cycle organisation > mitosis and meiosis > meiotic recombination > meiotic initiation > homolog pairing factor (ASY1)

Organism: Davidia involucrata
Source: MapMan bin assignment (PLAZA 5.0)

Genes assigned to this bin (1):
- Dinv10959

Identifier: 13.3.5.1.4
Parent bin: Cell cycle organisation > mitosis and meiosis > meiotic recombination > meiotic initiation
